# Butanoate metabolism - Bifidobacterium asteroides
KEGG pathway bast00650
Organism: Bifidobacterium asteroides (Prokaryotes > Bacteria > Actinomycetota > Bifidobacterium)
The steps and any description are KEGG's general ones. This genome's genes are matched to them by orthology.
Class: Metabolism > Carbohydrate metabolism

Reactions:
* Succinate semialdehyde => Succinate. Succinate semialdehyde + NAD+ + H2O <=> Succinate + NADH + H+ (R00713, EC 1.2.1.16). Catalysed by succinate-semialdehyde dehydrogenase / glutarate-semialdehyde dehydrogenase: BAST_0785.
* Succinate semialdehyde => Succinate. Succinate semialdehyde + NADP+ + H2O <=> Succinate + NADPH + H+ (R00714, EC 1.2.1.16, 1.2.1.79). Catalysed by succinate-semialdehyde dehydrogenase / glutarate-semialdehyde dehydrogenase: BAST_0785.
* Succinate <=> Fumarate. Quinone + Succinate <=> Hydroquinone + Fumarate (R02164, EC 1.3.5.1). Catalysed by succinate dehydrogenase flavoprotein subunit: BAST_1008; succinate dehydrogenase iron-sulfur subunit: BAST_1009.
* Pyruvate => Acetyl-CoA. Acetyl-CoA + Formate <=> CoA + Pyruvate (R00212, EC 2.3.1.54). Catalysed by formate C-acetyltransferase: BAST_0673.
* Pyruvate => (S)-2-Acetolactate. (S)-2-Acetolactate + CO2 <=> 2 Pyruvate (R00226, EC 2.2.1.6). Catalysed by acetolactate synthase I/II/III large subunit: BAST_0341; acetolactate synthase I/III small subunit: BAST_0340.
* (R)-Acetoin <=> (R,R)-Butane-2,3-diol. (R,R)-Butane-2,3-diol + NAD+ <=> (R)-Acetoin + NADH + H+ (R02946, EC 1.1.1.4). Catalysed by (R,R)-butanediol dehydrogenase / meso-butanediol dehydrogenase / diacetyl reductase: BAST_0421; meso-butanediol dehydrogenase / (S,S)-butanediol dehydrogenase / diacetyl reductase: BAST_1234.
* Diacetyl => (R)-Acetoin. (R)-Acetoin + NAD+ <=> Diacetyl + NADH + H+ (R02855, EC 1.1.1.303). Catalysed by (R,R)-butanediol dehydrogenase / meso-butanediol dehydrogenase / diacetyl reductase: BAST_0421; meso-butanediol dehydrogenase / (S,S)-butanediol dehydrogenase / diacetyl reductase: BAST_1234.
* Diacetyl => (S)-Acetoin. Diacetyl + NADH + H+ <=> (S)-Acetoin + NAD+ (R09078, EC 1.1.1.304). Catalysed by meso-butanediol dehydrogenase / (S,S)-butanediol dehydrogenase / diacetyl reductase: BAST_1234; meso-butanediol dehydrogenase / (S,S)-butanediol dehydrogenase / diacetyl reductase: BAST_0166.
* (S)-Acetoin <=> (S,S)-Butane-2,3-diol. (S,S)-Butane-2,3-diol + NAD+ <=> (S)-Acetoin + NADH + H+ (R03707, EC 1.1.1.76). Catalysed by meso-butanediol dehydrogenase / (S,S)-butanediol dehydrogenase / diacetyl reductase: BAST_1234; meso-butanediol dehydrogenase / (S,S)-butanediol dehydrogenase / diacetyl reductase: BAST_0166.
* Butanal => Butanoyl-CoA. Butanal + CoA + NAD+ <=> Butanoyl-CoA + NADH + H+ (R01172, EC 1.2.1.10). Catalysed by acetaldehyde dehydrogenase / alcohol dehydrogenase: BAST_1355.
* (S)-3-Hydroxybutanoyl-CoA <=> Acetoacetyl-CoA. (S)-3-Hydroxybutanoyl-CoA + NADP+ <=> Acetoacetyl-CoA + NADPH + H+ (R01976, EC 1.1.1.157). Catalysed by 3-hydroxybutyryl-CoA dehydrogenase: BAST_1609.
* meso-2,3-Butanediol <=> (S)-Acetoin. meso-2,3-Butanediol + NAD+ <=> (S)-Acetoin + NADH + H+ (R10504, EC 1.1.1.-). Catalysed by (R,R)-butanediol dehydrogenase / meso-butanediol dehydrogenase / diacetyl reductase: BAST_0421.
* meso-2,3-Butanediol <=> (R)-Acetoin. meso-2,3-Butanediol + NAD+ <=> (R)-Acetoin + NADH + H+ (R10505, EC 1.1.1.-). Catalysed by meso-butanediol dehydrogenase / (S,S)-butanediol dehydrogenase / diacetyl reductase: BAST_1234; meso-butanediol dehydrogenase / (S,S)-butanediol dehydrogenase / diacetyl reductase: BAST_0166.
